Phosphatidylethanolamine biosynthesis in Leishmania orientalis

Class: Phospholipid metabolism. Proteins placed by automatic annotation (unreviewed entries).

Sub-pathway: phosphatidylethanolamine from ethanolamine
Step 2 of 3: ethanolamine-phosphate cytidylyltransferase (EC 2.7.7.14). Genes: LSCM4_02759 (A0A836H439)
  phosphoethanolamine + CTP + H(+) = CDP-ethanolamine + diphosphate [RHEA:24592]

Not placed at a step:
Other members. Genes: LSCM4_01662 (A0A836GWR0), LSCM4_07131 (A0A836GYF2)
